2093857.46 (emmamglass/ProbioticsAndWomensHealth): Ubiquinone and other terpenoid-quinone biosynthesis
Organism: Dysosmobacter welbionis
11 reactions and 22 genes.
The model file names no subsystems; reactions are grouped by the subsystem or pathway that their identifiers have in BiGG, VMH, KEGG or MetaCyc, so a group may be only a fragment of its pathway.
Gene identifiers with a prefix, such as mtho:MOTHE_c19940, appear to be sequence matches in KEGG and can belong to other species.

reaction | equation | compartment | EC | gene rule | PMID
Tyrosine Transaminase | L-Tyrosine + 2-Oxoglutarate <=> p-hydroxyphenylpyruvate + L-Glutamate | cytosol | 2.6.1.1, 2.6.1.5, 2.6.1.57 | mtho:MOTHE_c19940 or mdv:C5Q96_00430 or chel:AL346_03855 or obj:EIO64_15825 or obj:EIO64_06440 | -
R08774 | 2-Polyprenyl-6-methoxy-1,4-benzoquinone + S-Adenosyl-L-methionine <=> 2-Polyprenyl-3-methyl-6-methoxy-1,4-benzoquinone + S-Adenosyl-homocysteine + H+ | cytosol | 2.1.1.201 | bwd:CT694_08375 or mpg:Theba_0630 or lpx:ASU28_12705 | -
S-Adenosyl-L-Methione:Demethylmenaquinone Methyltransferase | 2dmmq7 + S-Adenosyl-L-methionine <=> S-Adenosyl-homocysteine + H+ + mql7 | cytosol | 2.1.1.163 | bwd:CT694_08375 or mpg:Theba_0630 or lpx:ASU28_12705 | -
S-adenosyl-L-methione:demethylmenaquinol methyltransferase | Demethylmenaquinol + S-Adenosyl-L-methionine <=> S-Adenosyl-homocysteine + H+ + Menaquinol | cytosol | 2.1.1.163 | bwd:CT694_08375 or mpg:Theba_0630 or lpx:ASU28_12705 | -
Nadh:Menaquinone Oxidoreductase | mql7 + NADH + H+ <=> Menaquinol + NAD | cytosol | 1.6.5.2 | pgp:CUJ91_33315 or chry:CEY12_10050 or cpip:CJF12_02375 or sks:FCN78_03730 or nth:Nther_0880 or bpsl:WS57_08095 or dat:HRM2_16600 or mtp:Mthe_1261 | -
rxn03397_c | 2-Octaprenyl-6-methoxy-1,4-benzoquinone + S-Adenosyl-L-methionine => 2-Octaprenyl-3-methyl-6-methoxy-1,4-benzoquinone + S-Adenosyl-homocysteine + H+ | cytosol | 2.1.1.201 | bwd:CT694_08375 or mpg:Theba_0630 or lpx:ASU28_12705 | -
rxn04674 | Demethylphylloquinone + S-Adenosyl-L-methionine => Vitamin K1 + S-Adenosyl-homocysteine + H+ | cytosol | 2.1.1.163 | bwd:CT694_08375 or mpg:Theba_0630 or lpx:ASU28_12705 | -
Menf | Chorismate <=> Isochorismate | cytosol | 5.4.4.2, 5.4.99.6 | obt:OPIT5_19020 | -
Sephchc Synthase | Isochorismate + 2-Oxoglutarate + H+ => CO2 + 2-Succinyl-5-enolpyruvyl-6-hydroxy-3-cyclohexene-1-carboxylate | cytosol | 2.2.1.9 | tpi:TREPR_2540 | -
5-Enolpyruvoyl-6-Hydroxy-2-Succinylcyclohex-3-Ene-1-Carboxylate Pyruvate-Lyase [(1R,6R)-6-Hydroxy-2-Succinylcyclohexa-2,4-Diene-1-Carboxylate-Forming] | 2-Succinyl-5-enolpyruvyl-6-hydroxy-3-cyclohexene-1-carboxylate => Pyruvate + SHCHC | cytosol | 4.2.99.20 | sti:Sthe_3023 or lsg:lse_1642 | -
R07501 | 2-Methyl-6-phytylquinol + S-Adenosyl-L-methionine => 2,3-Dimethyl-5-phytylquinol + S-Adenosyl-homocysteine + H+ | cytosol | 2.1.1.-, 2.1.1.295 | noe:CLI64_15980 or mvz:myaer102_32120 | -